Polypeptide chain elongation in Flavobacterium noncentrifugens

Class: Protein biosynthesis. Proteins placed by automatic annotation (unreviewed entries).

Other members. Genes: efp (SAMN04487935_2864, A0A1G9A5B2)
